Membrane Lipid Metabolism in Leptospira santarosai serovar Shermani str LT 821
Subsystem of EMBL GEMs Leptospira santarosai serovar Shermani str LT 821, a genome-scale metabolic model of Leptospira santarosai serovar Shermani str LT 821. It holds 48 reactions and 18 genes.
The model file names no subsystems; reactions are grouped by the subsystem or pathway that their identifiers have in BiGG, VMH, KEGG or MetaCyc, so a group may be only a fragment of its pathway.

reaction | equation | compartment | EC | gene rule | PMID
Acyl-CoA dehydrogenase (butanoyl-CoA) | Butanoyl-CoA + FAD ⇌ Crotonoyl-CoA + FADH2 | cytosol | 1.3.99.3 | WP_004458922.1 or WP_004459417.1 or WP_004459505.1 or WP_004460490.1 or WP_004463863.1 | -
3-hydroxyacyl-CoA dehydratase (3-hydroxybutanoyl-CoA) | (S)-3-Hydroxybutanoyl-CoA ⇌ Crotonoyl-CoA + H2O | cytosol | 4.2.1.55 | WP_004457860.1 or WP_004458072.1 or WP_004458709.1 or WP_004461604.1 or WP_004474217.1 | -
Acyl-CoA dehydrogenase (hexanoyl-CoA) | FAD + Hexanoyl-CoA (n-C6:0CoA) ⇌ FADH2 + Trans-Hex-2-enoyl-CoA | cytosol | 1.3.99.3 | WP_004458922.1 or WP_004459417.1 or WP_004459505.1 or WP_004460490.1 or WP_004463863.1 | -
3-hydroxyacyl-CoA dehydratase (3-hydroxyhexanoyl-CoA) | (S)-3-Hydroxyhexanoyl-CoA ⇌ H2O + Trans-Hex-2-enoyl-CoA | cytosol | 4.2.1.74 | WP_004457860.1 or WP_004458072.1 or WP_004458709.1 or WP_004461604.1 or WP_004464686.1 or WP_004474217.1 | -
Acyl-CoA dehydrogenase (octanoyl-CoA) | FAD + Octanoyl-CoA (n-C8:0CoA) ⇌ FADH2 + Trans-Oct-2-enoyl-CoA | cytosol | 1.3.99.3 | WP_004458922.1 or WP_004459417.1 or WP_004459505.1 or WP_004460490.1 or WP_004463863.1 | -
3-hydroxyacyl-CoA dehydratase (3-hydroxyoctanoyl-CoA) | (S)-3-Hydroxyoctanoyl-CoA ⇌ H2O + Trans-Oct-2-enoyl-CoA | cytosol | 4.2.1.74 | WP_004457860.1 or WP_004458072.1 or WP_004458709.1 or WP_004461604.1 or WP_004464686.1 or WP_004474217.1 | -
Acyl-CoA dehydrogenase (dodecanoyl-CoA) | Dodecanoyl-CoA (n-C12:0CoA) + FAD → Trans-Dodec-2-enoyl-CoA + FADH2 | cytosol | 1.3.99.3 | WP_004458922.1 or WP_004459417.1 or WP_004459505.1 or WP_004460490.1 or WP_004463863.1 | -
3-hydroxyacyl-CoA dehydratase (3-hydroxydodecanoyl-CoA) | (S)-3-Hydroxydodecanoyl-CoA ⇌ Trans-Dodec-2-enoyl-CoA + H2O | cytosol | 4.2.1.74 | WP_004457860.1 or WP_004458072.1 or WP_004458709.1 or WP_004474217.1 | -
Acyl-CoA dehydrogenase (tetradecanoyl-CoA) | FAD + Tetradecanoyl-CoA (n-C14:0CoA) ⇌ FADH2 + Trans-Tetradec-2-enoyl-CoA | cytosol | 1.3.99.3 | WP_004458922.1 or WP_004459417.1 or WP_004459505.1 or WP_004460490.1 or WP_004463863.1 | -
3-cis-2-trans-enoyl-CoA isomerase | Tetradecenoyl-CoA (n-C14:1CoA) ⇌ Trans-Tetradec-2-enoyl-CoA | cytosol | 5.3.3.8 | WP_004457860.1 or WP_004458072.1 or WP_004474217.1 or WP_016551725.1 | -
3-hydroxyacyl-CoA dehydratase (3-hydroxytetradecanoyl-CoA) | (S)-3-Hydroxytetradecanoyl-CoA ⇌ H2O + Trans-Tetradec-2-enoyl-CoA | cytosol | 4.2.1.74 | WP_004457860.1 or WP_004458072.1 or WP_004458709.1 or WP_004461604.1 or WP_004464686.1 or WP_004474217.1 | -
Acyl-CoA dehydrogenase (octadecanoyl-CoA) | FAD + Stearoyl-CoA (n-C18:0CoA) ⇌ FADH2 + Trans-Octadec-2-enoyl-CoA | cytosol | - | WP_004458922.1 or WP_004459417.1 or WP_004459505.1 or WP_004460490.1 or WP_004463863.1 | -
3-cis-2-trans-enoyl-CoA isomerase | Octadecenoyl-CoA (n-C18:1CoA) ⇌ Trans-Octadec-2-enoyl-CoA | cytosol | 5.3.3.8 | WP_004457860.1 or WP_004458072.1 or WP_004474217.1 or WP_016551725.1 | -
3-hydroxyacyl-CoA dehydratase (3-hydroxyoctadecanoyl-CoA) | (S)-3-Hydroxyoctadecanoyl-CoA ⇌ H2O + Trans-Octadec-2-enoyl-CoA | cytosol | 4.2.1.134 | WP_004457860.1 or WP_004458072.1 or WP_004474217.1 | -
3-cis-2-trans-enoyl-CoA isomerase | Hexadecenoyl-CoA (n-C16:1CoA) ⇌ Trans-Hexadec-2-enoyl-CoA | cytosol | 5.3.3.8 | WP_004457860.1 or WP_004458072.1 or WP_004474217.1 or WP_016551725.1 | -
Acyl-CoA dehydrogenase (hexadecanoyl-CoA) | FAD + Palmitoyl-CoA (n-C16:0CoA) ⇌ FADH2 + Trans-Hexadec-2-enoyl-CoA | cytosol | 1.3.99.3 | WP_004458922.1 or WP_004459417.1 or WP_004459505.1 or WP_004460490.1 or WP_004463863.1 | -
3-hydroxyacyl-CoA dehydratase (3-hydroxyhexadecanoyl-CoA) | (S)-3-Hydroxyhexadecanoyl-CoA ⇌ H2O + Trans-Hexadec-2-enoyl-CoA | cytosol | 4.2.1.74 | WP_004457860.1 or WP_004458072.1 or WP_004458709.1 or WP_004461604.1 or WP_004464686.1 or WP_004474217.1 | -
3-hydroxyacyl-CoA dehydrogenase (3-oxooctadecanoyl-CoA) | (S)-3-Hydroxyoctadecanoyl-CoA + NAD+ → 3-Oxooctadecanoyl-CoA + H+ + NADH | cytosol | 1.1.1.35 | WP_016551725.1 | -
Acetyl-CoA acyltransferase (hexadecanoyl-CoA), (r) | 3-Oxooctadecanoyl-CoA + CoA ⇌ Acetyl-CoA + Palmitoyl-CoA (n-C16:0CoA) | cytosol | - | WP_004457919.1 or WP_004458912.1 or WP_004459428.1 | -
Acetyl-CoA C-acetyltransferase | 2 Acetyl-CoA ⇌ Acetoacetyl-CoA + CoA | cytosol | 2.3.1.9 | WP_004457919.1 or WP_004458710.1 or WP_004458912.1 or WP_004459428.1 | -
3-hydroxyacyl-CoA dehydrogenase (acetoacetyl-CoA) | Acetoacetyl-CoA + H+ + NADH ⇌ (S)-3-Hydroxybutanoyl-CoA + NAD+ | cytosol | 1.1.1.35 | WP_004458709.1 | -
3-hydroxyacyl-CoA dehydrogenase (acetoacetyl-CoA) | (S)-3-Hydroxybutanoyl-CoA + NAD+ → Acetoacetyl-CoA + H+ + NADH | cytosol | 1.1.1.35 | WP_016551725.1 | -
Acetyl-CoA C-acyltransferase (butanoyl-CoA) (r) | Acetyl-CoA + Butanoyl-CoA ⇌ 3-Oxohexanoyl-CoA + CoA | cytosol | 2.3.1.9 | WP_004457919.1 or WP_004458912.1 or WP_004459428.1 | -
3-hydroxyacyl-CoA dehydrogenase (3-oxohexanoyl-CoA) | 3-Oxohexanoyl-CoA + H+ + NADH ⇌ (S)-3-Hydroxyhexanoyl-CoA + NAD+ | cytosol | 1.1.1.35 | WP_004458709.1 | -
3-hydroxyacyl-CoA dehydrogenase (3-oxohexanoyl-CoA) | (S)-3-Hydroxyhexanoyl-CoA + NAD+ → 3-Oxohexanoyl-CoA + H+ + NADH | cytosol | 1.1.1.35 | WP_016551725.1 | -
Acetyl-CoA C-acyltransferase (hexanoyl-CoA) (r) | Acetyl-CoA + Hexanoyl-CoA (n-C6:0CoA) ⇌ 3-Oxooctanoyl-CoA + CoA | cytosol | 2.3.1.9 | WP_004457919.1 or WP_004458912.1 or WP_004459428.1 | -
3-hydroxyacyl-CoA dehydrogenase (3-oxooctanoyl-CoA) | 3-Oxooctanoyl-CoA + H+ + NADH ⇌ (S)-3-Hydroxyoctanoyl-CoA + NAD+ | cytosol | 1.1.1.35 | WP_004458709.1 | -
3-hydroxyacyl-CoA dehydrogenase (3-oxooctanoyl-CoA) | (S)-3-Hydroxyoctanoyl-CoA + NAD+ → 3-Oxooctanoyl-CoA + H+ + NADH | cytosol | 1.1.1.35 | WP_016551725.1 | -
Acetyl-CoA C-acyltransferase (octanoyl-CoA) (r) | Acetyl-CoA + Octanoyl-CoA (n-C8:0CoA) ⇌ 3-Oxodecanoyl-CoA + CoA | cytosol | 2.3.1.9 | WP_004457919.1 or WP_004458912.1 or WP_004459428.1 | -
3-hydroxyacyl-CoA dehydrogenase (3-oxodecanoyl-CoA) | 3-Oxodecanoyl-CoA + H+ + NADH ⇌ (S)-3-Hydroxydecanoyl-CoA + NAD+ | cytosol | 1.1.1.35 | WP_004458709.1 | -
3-hydroxyacyl-CoA dehydratase (3-hydroxydecanoyl-CoA) | (S)-3-Hydroxydecanoyl-CoA ⇌ Trans-Dec-2-enoyl-CoA + H2O | cytosol | 4.2.1.74 | WP_004457860.1 or WP_004458072.1 or WP_004458709.1 or WP_004461604.1 or WP_004464686.1 or WP_004474217.1 | -
Acyl-CoA dehydrogenase (decanoyl-CoA) | Decanoyl-CoA (n-C10:0CoA) + FAD ⇌ Trans-Dec-2-enoyl-CoA + FADH2 | cytosol | 1.3.99.3 | WP_004458922.1 or WP_004459417.1 or WP_004459505.1 or WP_004460490.1 or WP_004463863.1 | -
3-hydroxyacyl-CoA dehydrogenase (3-oxodecanoyl-CoA) | (S)-3-Hydroxydecanoyl-CoA + NAD+ → 3-Oxodecanoyl-CoA + H+ + NADH | cytosol | 1.1.1.35 | WP_016551725.1 | -
Acetyl-CoA C-acyltransferase (dodecanoyl-CoA) (r) | Acetyl-CoA + Dodecanoyl-CoA (n-C12:0CoA) ⇌ 3-Oxotetradecanoyl-CoA + CoA | cytosol | 2.3.1.9 | WP_004457919.1 or WP_004458912.1 or WP_004459428.1 | -
3-hydroxyacyl-CoA dehydrogenase (3-oxotetradecanoyl-CoA) | 3-Oxotetradecanoyl-CoA + H+ + NADH ⇌ (S)-3-Hydroxytetradecanoyl-CoA + NAD+ | cytosol | 1.1.1.35 | WP_004458709.1 | -
3-hydroxyacyl-CoA dehydrogenase (3-oxotetradecanoyl-CoA) | (S)-3-Hydroxytetradecanoyl-CoA + NAD+ → 3-Oxotetradecanoyl-CoA + H+ + NADH | cytosol | 1.1.1.35 | WP_016551725.1 | -
Acetyl-CoA C-acyltransferase (tetradecanoyl-CoA) (r) | Acetyl-CoA + Tetradecanoyl-CoA (n-C14:0CoA) ⇌ 3-Oxohexadecanoyl-CoA + CoA | cytosol | 2.3.1.9 | WP_004457919.1 or WP_004458912.1 or WP_004459428.1 | -
3-hydroxyacyl-CoA dehydrogenase (3-oxohexadecanoyl-CoA) | 3-Oxohexadecanoyl-CoA + H+ + NADH ⇌ (S)-3-Hydroxyhexadecanoyl-CoA + NAD+ | cytosol | 1.1.1.35 | WP_004458709.1 | -
3-hydroxyacyl-CoA dehydrogenase (3-oxohexadecanoyl-CoA) | (S)-3-Hydroxyhexadecanoyl-CoA + NAD+ → 3-Oxohexadecanoyl-CoA + H+ + NADH | cytosol | 1.1.1.35 | WP_016551725.1 | -
Acetyl-CoA carboxylase | Acetyl-CoA + ATP + Bicarbonate → ADP + H+ + Malonyl-CoA + Phosphate | cytosol | 6.4.1.2 | - | -
Malonyl-CoA-ACP transacylase | Acyl carrier protein + Malonyl-CoA ⇌ CoA + Malonyl-[acyl-carrier protein] | cytosol | 2.3.1.86 | - | -
Phosphatidic acid synthase (Ecoli) | Glycerol 3-phosphate + 0.14 Cis-hexadec-9-enoyl-[acyl-carrier protein] (n-C16:1) + 0.04 Myristoyl-ACP (n-C14:0ACP) + Cis-octadec-11-enoyl-[acyl-carrier protein] (n-C18:1) + 0.72 Palmitoyl-ACP (n-C16:0ACP) + 0.1 Cis-tetradec-7-enoyl-[acyl-carrier protein] (n-C14:1) → 2 Acyl carrier protein + 0.02 Phosphatidate (E.coli) | cytosol | - | - | -
CDP-Diacylglycerol synthetase (Ecoli) | CTP + H+ + 0.02 Phosphatidate (E.coli) ⇌ Diphosphate + 0.02 CDPdiacylglycerol (E coli) | cytosol | - | WP_004461482.1 | -
Phosphatidylserine syntase (Ecoli) | L-Serine + 0.02 CDPdiacylglycerol (E coli) ⇌ CMP + H+ + 0.02 Phosphatidylserine (Ecoli) | cytosol | - | - | -
Phosphatidylserine decarboxylase (Ecoli) | H+ + 0.02 Phosphatidylserine (Ecoli) → CO2 + 0.02 Phosphatidylethanolamine (ecoli) | cytosol | 4.1.1.65 | WP_004458234.1 | -
Acetyl-CoA C-acyltransferase (decanoyl-CoA) (r) | 3-Oxododecanoyl-CoA + CoA → Acetyl-CoA + Decanoyl-CoA (n-C10:0CoA) | cytosol | 2.3.1.9 | WP_004457919.1 or WP_004458912.1 or WP_004459428.1 | -
3-hydroxyacyl-CoA dehydrogenase (3-oxododecanoyl-CoA) | 3-Oxododecanoyl-CoA + H+ + NADH ⇌ (S)-3-Hydroxydodecanoyl-CoA + NAD+ | cytosol | 1.1.1.35 | WP_004458709.1 | -
3-hydroxyacyl-CoA dehydrogenase (3-oxododecanoyl-CoA) | (S)-3-Hydroxydodecanoyl-CoA + NAD+ → 3-Oxododecanoyl-CoA + H+ + NADH | cytosol | 1.1.1.35 | WP_016551725.1 | -